Predicted complex CCP110-CEP104-CEP290-KIF24
Organism: Homo sapiens
Complex Portal accession: CPX-11706

Components:
1. CEP290 (Centrosomal protein of 290 kDa, UniProt O15078)
2. CCP110 (Centriolar coiled-coil protein of 110 kDa, UniProt O43303)
3. CEP104 (Centrosomal protein of 104 kDa, UniProt O60308)
4. KIF24 (Kinesin-like protein KIF24, UniProt Q5T7B8)

hu.MAP: huMAP3_14902.1
Evidence: machine learning method evidence used in automatic assertion (ECO:0008004)